Glycerol degradation via glycerol kinase pathway in Craterilacuibacter sinensis

Class: Polyol metabolism. Proteins placed by automatic annotation (unreviewed entries).

Sub-pathway: sn-glycerol 3-phosphate from glycerol
Step 1 of 1: glycerol kinase (EC 2.7.1.30). Genes: glpK (GQF02_05420, A0A845BPL6)
  glycerol + ATP = sn-glycerol 3-phosphate + ADP + H(+) [RHEA:21644]
